Organism: Caryophanon latum. Proteins placed by automatic annotation (unreviewed entries).

Sub-pathway: iminoaspartate from L-aspartate (dehydrogenase route)
Step 1 of 1: aspartate dehydrogenase (EC 1.4.1.21). Genes: nadX (A6K76_12700, A0A1C0YPU3)
  L-aspartate + NADP(+) + H2O = oxaloacetate + NH4(+) + NADPH + H(+) [RHEA:11784]
  L-aspartate + NAD(+) + H2O = oxaloacetate + NH4(+) + NADH + H(+) [RHEA:11788]

Sub-pathway: nicotinate D-ribonucleotide from nicotinate
Step 1 of 1: nicotinate phosphoribosyltransferase (EC 6.3.4.21). Genes: A6K76_13305 (A0A1C0YP30)
  5-phospho-alpha-D-ribose 1-diphosphate + nicotinate + ATP + H2O = nicotinate beta-D-ribonucleotide + ADP + phosphate + diphosphate [RHEA:36163]

Sub-pathway: quinolinate from iminoaspartate
Step 1 of 1: quinolinate synthase (EC 2.5.1.72). Genes: nadA (A6K76_00765, A0A1C0Z0X8)
  iminosuccinate + dihydroxyacetone phosphate = quinolinate + phosphate + 2 H2O + H(+) [RHEA:25888]

Sub-pathway: nicotinate D-ribonucleotide from quinolinate
Step 1 of 1: nicotinate-nucleotide diphosphorylase (carboxylating) (EC 2.4.2.19). Genes: A6K76_00770 (A0A1C0Z0X2)
  nicotinate beta-D-ribonucleotide + CO2 + diphosphate = quinolinate + 5-phospho-alpha-D-ribose 1-diphosphate + 2 H(+) [RHEA:12733]

Sub-pathway: deamido-NAD(+) from nicotinate D-ribonucleotide
Step 1 of 1: nicotinate-nucleotide adenylyltransferase (EC 2.7.7.18). Genes: nadD (A6K76_00180, A0A1C0Z5D4)
  nicotinate beta-D-ribonucleotide + ATP + H(+) = deamido-NAD(+) + diphosphate [RHEA:22860]

Sub-pathway: NAD(+) from deamido-NAD(+) (ammonia route)
Step 1 of 1: NAD(+) synthase (EC 6.3.1.5). Genes: nadE (A6K76_13300, A0A1C0YP27)
  deamido-NAD(+) + NH4(+) + ATP = AMP + diphosphate + NAD(+) + H(+) [RHEA:21188]

Pathway: NAD(+) biosynthesis (cofactor biosynthesis) in Caryophanon latum.
